Organism: Duganella vulcania. Proteins placed by automatic annotation (unreviewed entries).

Sub-pathway: N(2)-acetyl-L-ornithine from L-glutamate
Step 1 of 4: amino-acid N-acetyltransferase (EC 2.3.1.1). Genes: argA (GTP81_30445, A0A845HUG5)
  L-glutamate + acetyl-CoA = N-acetyl-L-glutamate + CoA + H(+) [RHEA:24292]
Step 1 of 4: amino-acid N-acetyltransferase (EC 2.3.1.1); glutamate N-acetyltransferase (EC 2.3.1.35). Genes: argJ (GTP81_05100, A0A845HBB1)
  L-glutamate + acetyl-CoA = N-acetyl-L-glutamate + CoA + H(+) [RHEA:24292]
  N(2)-acetyl-L-ornithine + L-glutamate = N-acetyl-L-glutamate + L-ornithine [RHEA:15349]
Step 2 of 4: acetylglutamate kinase (EC 2.7.2.8). Genes: argB (GTP81_02825, A0A845FYB5)
  N-acetyl-L-glutamate + ATP = N-acetyl-L-glutamyl 5-phosphate + ADP [RHEA:14629]
Step 3 of 4: N-acetyl-gamma-glutamyl-phosphate reductase (EC 1.2.1.38). Genes: argC (GTP81_00590, A0A845H8B9)
  N-acetyl-L-glutamate 5-semialdehyde + phosphate + NADP(+) = N-acetyl-L-glutamyl 5-phosphate + NADPH + H(+) [RHEA:21588]
Step 4 of 4: acetylornithine transaminase (EC 2.6.1.11). Genes: astC (GTP81_12250, A0A845HIZ1)
  N(2)-acetyl-L-ornithine + 2-oxoglutarate = N-acetyl-L-glutamate 5-semialdehyde + L-glutamate [RHEA:18049]

Sub-pathway: carbamoyl phosphate from bicarbonate
Step 1 of 1: carbamoyl-phosphate synthase (glutamine-hydrolyzing) (EC 6.3.5.5). Genes: carA (GTP81_18825, A0A845HJB6)
  hydrogencarbonate + L-glutamine + 2 ATP + H2O = carbamoyl phosphate + L-glutamate + 2 ADP + phosphate + 2 H(+) [RHEA:18633]
  L-glutamine + H2O = L-glutamate + NH4(+) [RHEA:15889]
Step 1 of 1: carbamoyl-phosphate synthase (glutamine-hydrolyzing) (EC 6.3.5.5); carbamoyl-phosphate synthase (ammonia) (EC 6.3.4.16). Genes: carB (GTP81_18830, A0A845HMX8)
  hydrogencarbonate + L-glutamine + 2 ATP + H2O = carbamoyl phosphate + L-glutamate + 2 ADP + phosphate + 2 H(+) [RHEA:18633]
  hydrogencarbonate + NH4(+) + 2 ATP = carbamoyl phosphate + 2 ADP + phosphate + 2 H(+) [RHEA:18029]

Sub-pathway: L-arginine from L-ornithine and carbamoyl phosphate
Step 1 of 3: ornithine carbamoyltransferase (EC 2.1.3.3). Genes: argF (GTP81_09455, A0A845HHK0)
  carbamoyl phosphate + L-ornithine = L-citrulline + phosphate + H(+) [RHEA:19513]
Step 2 of 3: argininosuccinate synthase (EC 6.3.4.5). Genes: argG (GTP81_09450, A0A845GI47)
  L-citrulline + L-aspartate + ATP = 2-(N(omega)-L-arginino)succinate + AMP + diphosphate + H(+) [RHEA:10932]
Step 3 of 3: argininosuccinate lyase (EC 4.3.2.1). Genes: argH (GTP81_11340, A0A845HL91)
  2-(N(omega)-L-arginino)succinate = fumarate + L-arginine [RHEA:24020]

Pathway: L-arginine biosynthesis (amino-acid biosynthesis) in Duganella vulcania.
